4 hydroxyphenylacetate catabolism in Bacillus tuaregi Marseille P2489
Subsystem of EMBL GEMs Bacillus tuaregi Marseille P2489, a genome-scale metabolic model of Bacillus tuaregi Marseille P2489. It holds 7 reactions and 8 genes.
The model file names no subsystems; reactions are grouped by the subsystem or pathway that their identifiers have in BiGG, VMH, KEGG or MetaCyc, so a group may be only a fragment of its pathway.

1. 4 hydroxyphenylacetate 3 monooxygenase FADH2 (4HOXPACMOF), EC 1.14.14.9
   Flavin adenine dinucleotide reduced + O2 + 4-Hydroxyphenylacetate => Flavin adenine dinucleotide oxidized + H2O + 3-4-Dihydroxyphenylacetate  (cytosol)
   Genes: WP_071394203.1

2. 3 4 dihydroxyphenylacetate 2 3 dioxygenase (DHPDO), EC 1.13.11.15
   O2 + 3-4-Dihydroxyphenylacetate => H+ + 2-Hydroxy-5-carboxymethylmuconate-Semialdehyde  (cytosol)
   Genes: WP_071394030.1

3. 4 carboxy 2 hydroxymuconate 6 semialdehyde dehydrogenase (CMCMSAD), EC 1.2.1.60
   H2O + Nicotinamide adenine dinucleotide + 2-Hydroxy-5-carboxymethylmuconate-Semialdehyde => 2 H+ + Nicotinamide adenine dinucleotide - reduced + 5-Carboxymethyl-2-hydroxymuconate  (cytosol)
   Genes: WP_084786712.1

4. 4 hydroxyphenylacetate 3 monooxygenase nadh (HPA3MO), EC 1.14.14.9
   H+ + Nicotinamide adenine dinucleotide - reduced + O2 + 4-Hydroxyphenylacetate => H2O + Nicotinamide adenine dinucleotide + 3-4-Dihydroxyphenylacetate  (cytosol)
   Genes: WP_071394203.1 or WP_071394205.1

5. 5 carboxy 2 oxohept 3 enedioate decarboxylation (OPTCCL)
   H+ + 5-Carboxy-2-oxohept-3-enedioate => CO2 + 2-Hydroxyhepta-2-4-dienedioate  (cytosol)
   Genes: WP_071394244.1

6. 2hh24dd hydratase (2HH24DDH)
   H2O + 2-Hydroxyhepta-2-4-dienedioate => 4-Hydroxy-2-ketopimelate  (cytosol)
   Genes: WP_071395179.1 or WP_071396934.1

7. 4h2kpi Lyase (4H2KPILY), EC 4.1.2.52
   4-Hydroxy-2-ketopimelate => Pyruvate + Succinic semialdehyde  (cytosol)
   Genes: WP_071394665.1